Organism: Aquilegia oxysepala
Source: MapMan bin assignment (PLAZA 5.0)

Genes assigned to this bin (3):
- Aqoxy2G00897
- Aqoxy4G02555
- Aqoxy7G01681

MapMan bin: Coenzyme metabolism > pyridoxalphosphate biosynthesis > pyridoxal 5'-phosphate synthase complex > synthase component
Identifier: 7.7.1.1
Parent bin: Coenzyme metabolism > pyridoxalphosphate biosynthesis > pyridoxal 5'-phosphate synthase complex
